# Peroxisome - Lactococcus formosensis
KEGG pathway lfo04146
Organism: Lactococcus formosensis (Prokaryotes > Bacteria > Bacilli > Lactococcus)
The steps and any description are KEGG's general ones. This genome's genes are matched to them by orthology.
Only part of this genome's gene assignments is listed here.
Class: Cellular Processes > Transport and catabolism

[Genes]
* mvk (LMK00_01390): mevalonate kinase [K00869; EC 2.7.1.36]
* LMK00_01415: superoxide dismutase [K04564; EC 1.15.1.1]
